5-phospho-alpha-D-ribose 1-diphosphate biosynthesis in Akkermansia muciniphila ATCC BAA-835

Class: Metabolic intermediate biosynthesis. Proteins placed by automatic annotation (unreviewed entries).

Sub-pathway: 5-phospho-alpha-D-ribose 1-diphosphate from D-ribose 5-phosphate (route I)
Step 1 of 1: ribose-phosphate diphosphokinase (EC 2.7.6.1). Genes: prs (Amuc_1471, B2UL20)
  D-ribose 5-phosphate + ATP = 5-phospho-alpha-D-ribose 1-diphosphate + AMP + H(+) [RHEA:15609]
